Riboflavin biosynthesis in Synchytrium endobioticum

Class: Cofactor biosynthesis. Proteins placed by automatic annotation (unreviewed entries).

Sub-pathway: riboflavin from 2-hydroxy-3-oxobutyl phosphate and 5-amino-6-(D-ribitylamino)uracil
Step 1 of 2: 6,7-dimethyl-8-ribityllumazine synthase (EC 2.5.1.78). Genes: RIB4 (SeMB42_g07773, A0A507C1E8)
  (2S)-2-hydroxy-3-oxobutyl phosphate + 5-amino-6-(D-ribitylamino)uracil = 6,7-dimethyl-8-(1-D-ribityl)lumazine + phosphate + 2 H2O + H(+) [RHEA:26152]

Not placed at a step:
Other members. Genes: RIB3 (SeMB42_g03119, A0A507D985)
